A KEGG organism pathway
Organism: Durio zibethinus (durian) (Eukaryotes > Plants > Eudicots > Mallow family)
Projected from a reference pathway through KEGG orthologs, so not all of it need apply to this organism.

[Reactions]
Phosphatidylcholine => Linoleate. Phosphatidylcholine + H2O <=> 1-Acyl-sn-glycero-3-phosphocholine + Linoleate (R07064, EC 3.1.1.4). Catalysed by secretory phospholipase A2: PLA2-ALPHA (111304281); TAG lipase / steryl ester hydrolase / phospholipase A2 / LPA acyltransferase: 111293824, 111293825.
Linoleate => (9Z,11E)-(13S)-13-Hydroperoxyoctadeca-9,11-dienoic acid. Linoleate + Oxygen <=> (9Z,11E)-(13S)-13-Hydroperoxyoctadeca-9,11-dienoic acid (R03626, EC 1.13.11.12). Catalysed by lipoxygenase: 111274700, 111275045, 111280517, 111284930, 111285023, 111314449, 111314451, LOX6 (111317977), 111318743.
Linoleate => 9(S)-HPODE. Linoleate + Oxygen <=> 9(S)-HPODE (R07057, EC 1.13.11.58). Catalysed by linoleate 9S-lipoxygenase: 111277300, 111277932, 111277933, 111280136, 111293906, 111295420, 111307953.

Name of this pathway: Linoleic acid metabolism - Durio zibethinus (durian)
KEGG pathway dzi00591
Class: Metabolism > Lipid metabolism
